Organism: Halomonas halmophila. Proteins placed by automatic annotation (unreviewed entries).

Sub-pathway: KDO(2)-lipid A from CMP-3-deoxy-D-manno-octulosonate and lipid IV(A)
Step 3 of 4: Kdo2-lipid IVA acyltransferase (EC 2.3.1.241). Genes: lpxL (HHA01_01870, A0A4Y4F0Q3)
  an alpha-Kdo-(2->4)-alpha-Kdo-(2->6)-lipid IVA + a fatty acyl-[ACP] = an alpha-Kdo-(2->4)-alpha-Kdo-(2->6)-(acyl)-lipid IVA + holo-[ACP] [RHEA:69396]

Not placed at a step:
Other members. Genes: acpP1 (HHA01_12040, A0A4Y4EYH1)

Pathway: KDO(2)-lipid A biosynthesis (glycolipid biosynthesis) in Halomonas halmophila.
